TCA cycle in Eubacterium siraeum DSM 15702

Genome GCA_025150425.1 (Clostridia); 6 of 16 orthologous groups present.

- GltA, Citrate synthase (COG0372; EC 2.3.3.16): NQ549_00410 (UWP25328.1, 446 aa)
- AcnA, Aconitase A (COG1048; EC 4.2.1.3): NQ549_05085 (UWP26217.1, 649 aa)
- Icd, Isocitrate dehydrogenase (COG0538; EC 1.1.1.42): NQ549_05080 (UWP26216.1, 403 aa)
- LeuB, Isocitrate dehydrogenase (COG0473; EC 1.1.1.42): NQ549_10840 (UWP25015.1, 360 aa)
- TtdA, Fumarate hydratase class I, N-terminal domain (COG1951; EC 4.2.1.2): NQ549_11910 (UWP25210.1, 280 aa)
- FumA, Fumarate hydratase class I, C-terminal domain (COG1838; EC 4.2.1.2): NQ549_09330 (UWP24724.1, 197 aa)
Not found in this genome: AcnB (COG1049), IcdM (COG2838), SucA (COG0567), SucD (COG0074), SucC (COG0045), SdhA (COG1053), SdhB/FrdB (COG0479), FumC (COG0114), Mdh (COG0039), AllD (COG2055)
